Clusters of the STRING functional association network
Organism: Helianthus annuus

Mismatch repair complex, and MutS domain I: MSH6, A0A251SHR3, PMS1, MSH7, ATMLH1, A0A251UE55, MSH1, MSH3, MSH2, A0A251V133, A0A251V8B0
Mismatch repair complex: MSH6, PMS1, MSH7, ATMLH1, MSH2
DNA mismatch repair protein MutL/Mlh/Pms, and MutS domain I: A0A251SHR3, A0A251UE55, MSH1, MSH3, A0A251V8B0
Mixed, incl. Replication fork arrest, and Piezo non-specific cation channel, R-Ras-binding domain: RECQI1, A0A251S4Z1, A0A251S919, A0A251SCL6, A0A251SS78, A0A251SXE9, A0A251THD0, A0A251U1F4, ATIM, A0A251V0B4
Replication fork arrest, and Donson: RECQI1, A0A251S4Z1, A0A251SS78, A0A251U1F4, ATIM
Mixed, incl. Zinc-binding ribosomal protein, and Ribosomal protein L1: RS27A, A0A251S227, A0A251S2J9, A0A251SKC6, A0A251SZA8, A0A251T429, A0A251TRF1, A0A251TVD9, A0A251UHM5, A0A251UNF7, A0A251UQ64, A0A251UYD9, A0A251V790, RL30, A0A251VPM3
Mixed, incl. Ribosomal protein L1, and S27a-like superfamily: RS27A, A0A251S2J9, A0A251SKC6, A0A251TVD9, A0A251UHM5, A0A251UNF7, A0A251UYD9, A0A251V790, RL30, A0A251VPM3
Mixed, incl. Base excision repair, and 8-oxo-7,8-dihydroguanine DNA N-glycosylase activity: ATXRCC1, TDP1, MUTYH, KU80, A0A251S492, A0A251S733, A0A251SB02, A0A251SJT6, A0A251SMU1, A0A251SNQ3, A0A251SP46, PARP3, A0A251SUA4, A0A251SX11, XRCC4, A0A251T045, A0A251T473, A0A251T5F7, A0A251T5V4, A0A251T5V7, ATLIG1, TEJ, CHR9, PARP2, CHR8, ARP, AtLIG6, A0A251TX21, ATCSA-1, A0A251TZJ9, ATNTH1, ATLIG4, OGG1, A0A251UV56, FEN1, A0A251V2T9, A0A251VM43, PARP2-2, A0A251VRZ6
Base excision repair, and APEX1-Independent Resolution of AP Sites via the Single Nucleotide Replacement Pathway: ATXRCC1, TDP1, MUTYH, KU80, A0A251S492, A0A251S733, A0A251SMU1, A0A251SNQ3, A0A251SP46, PARP3, A0A251SUA4, XRCC4, A0A251T045, A0A251T5F7, A0A251T5V4, ATLIG1, TEJ, PARP2, ARP, AtLIG6, A0A251TX21, A0A251TZJ9, ATNTH1, ATLIG4, OGG1, FEN1, A0A251VM43, PARP2-2, A0A251VRZ6
DNA ligation, and APEX1-Independent Resolution of AP Sites via the Single Nucleotide Replacement Pathway: ATXRCC1, TDP1, KU80, A0A251S492, A0A251SP46, A0A251SUA4, XRCC4, A0A251T045, A0A251T5F7, A0A251T5V4, ATLIG1, AtLIG6, ATLIG4, FEN1, A0A251VRZ6
APEX1-Independent Resolution of AP Sites via the Single Nucleotide Replacement Pathway, and RNA ligase: ATXRCC1, A0A251S492, A0A251SP46, A0A251T045, ATLIG1, A0A251VRZ6
Ku70:Ku80 complex, and DNA ligase IV complex: KU80, A0A251SUA4, XRCC4, AtLIG6, ATLIG4
Mixed, incl. Ribosomal protein L1, and Ribosomal protein L37ae/L37e: A0A251S2J9, A0A251SKC6, A0A251UHM5, A0A251V790, A0A251VPM3
AP endonuclease 1, and Helix-hairpin-helix motif: MUTYH, A0A251SMU1, A0A251SNQ3, ARP, A0A251TX21, A0A251TZJ9, ATNTH1, A0A251VM43
Transcription-coupled nucleotide-excision repair, and XPG conserved site: A0A251SJT6, CHR9, CHR8, ATCSA-1, A0A251V2T9
Mismatch repair (MMR) directed by MSH2:MSH3 (MutSbeta): POLD4, RPA70D, A0A251S195, A0A251SC71, A0A251SF44, POLD3, A0A251SJP6, A0A251SQF8, A0A251T025, A0A251T7V6, A0A251TN62, ATRPA1A, A0A251U411, A0A251U765, A0A251U7N0, A0A251UCM1, A0A251UDZ7, A0A251UNF8, A0A251UNI7, A0A251UPC6, A0A251UPJ0, A0A251URF6, A0A251URG8, A0A251USD0, A0A251UTG5, A0A251UTM9, A0A251UU35, A0A251UV34, A0A251UW63, A0A251UZR0, A0A251V2J6, A0A251V5I9, A0A251V8C5, RFA1C, A0A251VCG3, A0A251VEH5, A0A251VGV7, A0A251VGX7, A0A251VHR3, A0A251VKU9, A0A251VSF9
Mismatch repair (MMR) directed by MSH2:MSH3 (MutSbeta): POLD4, RPA70D, A0A251S195, A0A251SC71, A0A251SF44, POLD3, A0A251SJP6, A0A251SQF8, A0A251T025, A0A251T7V6, A0A251TN62, ATRPA1A, A0A251U411, A0A251UCM1, A0A251UDZ7, A0A251UNF8, A0A251UNI7, A0A251UPC6, A0A251UPJ0, A0A251URF6, A0A251URG8, A0A251USD0, A0A251UTG5, A0A251UTM9, A0A251UU35, A0A251UV34, A0A251UW63, A0A251V2J6, A0A251V5I9, A0A251V8C5, RFA1C, A0A251VGV7, A0A251VGX7, A0A251VHR3, A0A251VKU9, A0A251VSF9
Mismatch repair (MMR) directed by MSH2:MSH3 (MutSbeta): POLD4, RPA70D, A0A251S195, A0A251SC71, A0A251SF44, POLD3, A0A251SJP6, A0A251SQF8, A0A251T025, A0A251T7V6, A0A251TN62, ATRPA1A, A0A251UCM1, A0A251UDZ7, A0A251UNF8, A0A251UNI7, A0A251UPC6, A0A251URF6, A0A251URG8, A0A251USD0, A0A251UTG5, A0A251UU35, A0A251UV34, A0A251UW63, A0A251V2J6, A0A251V5I9, A0A251V8C5, RFA1C, A0A251VGV7, A0A251VHR3, A0A251VSF9
Replication factor A protein 1, and Replication factor A protein-like: POLD4, RPA70D, A0A251S195, A0A251SC71, A0A251SF44, POLD3, A0A251T025, A0A251T7V6, A0A251TN62, ATRPA1A, A0A251UCM1, A0A251UDZ7, A0A251UNF8, A0A251UNI7, A0A251UPC6, A0A251URG8, A0A251USD0, A0A251UTG5, A0A251UU35, A0A251UV34, A0A251V2J6, A0A251V5I9, A0A251V8C5, RFA1C, A0A251VGV7, A0A251VHR3
DNA replication factor A complex, and Replication factor A protein 1: POLD4, RPA70D, A0A251SF44, POLD3, A0A251T025, A0A251T7V6, ATRPA1A, A0A251UCM1, A0A251UDZ7, A0A251UNF8, A0A251UNI7, A0A251UPC6, A0A251URG8, A0A251USD0, A0A251UTG5, A0A251V2J6, A0A251V5I9, A0A251V8C5, RFA1C, A0A251VGV7, A0A251VHR3
DNA replication factor A complex, and Replication factor A protein 1: RPA70D, A0A251T025, A0A251T7V6, ATRPA1A, A0A251UDZ7, A0A251UNF8, A0A251UNI7, A0A251UPC6, A0A251URG8, A0A251USD0, A0A251UTG5, A0A251V2J6, A0A251V5I9, RFA1C, A0A251VGV7, A0A251VHR3
DNA replication factor A complex, and Domain of unknown function DUF223: RPA70D, A0A251T025, ATRPA1A, A0A251UDZ7, A0A251UNF8, A0A251UNI7, A0A251UPC6, A0A251URG8, A0A251USD0, RFA1C, A0A251VGV7
DNA replication factor A complex: RPA70D, ATRPA1A, A0A251UNF8, A0A251UNI7, A0A251URG8, A0A251VGV7
Replication factor A protein 2, and Replication factor-A protein 1, N-terminal: RPA70C, A0A251S7D6, RPA32B, A0A251T8W3, RPA2
Mitochondrial DNA replication, and Whirly transcription factor: A0A251S1V9, A0A251S2X5, A0A251SC49, RECA3, A0A251TTN7, OSB1
Mixed, incl. Nuclear pore central transport channel, and Galactose oxidase, central domain superfamily: A0A251RKN0, NTF2, A0A251RPZ7, A0A251RRT2, A0A251RYA1, A0A251RYL3, A0A251S544, ERCC1, A0A251S771, A0A251S8L3, A0A251S8M5, A0A251SAD2, A0A251SF67, A0A251SIR3, NTF2B, A0A251SJT5, A0A251SMB8, A0A251SMH9, LBD15, A0A251T0J9, A0A251T1W0, A0A251T6Z3, COBL10, PPD1, A0A251TKV7, A0A251TQR5, A0A251TRM4, A0A251TU83, A0A251TWC0, A0A251TYL3, A0A251TZA0, A0A251U0H2, A0A251UC13, A0A251UCT1, FAN1, A0A251UGM5, A0A251UKX4, ATMUS81, A0A251USY6, A0A251UT08, A0A251UW03, A0A251V4D6, A0A251VAP5, A0A251VCN5, A0A251VDG7, A0A251VH64, A0A251VHQ6, NTL, A0A251VM04, PPD2, A0A251VPG6, UVH1, A0A251VRM3, ATSEB1, A0A251VSC2, A0A251VSG9, SYNC3
Mixed, incl. Nuclear pore central transport channel, and Fanconi Anemia Pathway: NTF2, A0A251RPZ7, A0A251RRT2, A0A251RYA1, A0A251RYL3, A0A251S544, ERCC1, A0A251S771, A0A251S8L3, A0A251S8M5, A0A251SAD2, A0A251SF67, A0A251SIR3, NTF2B, A0A251SJT5, A0A251SMB8, LBD15, A0A251T0J9, A0A251T1W0, A0A251T6Z3, COBL10, PPD1, A0A251TKV7, A0A251TQR5, A0A251TRM4, A0A251TWC0, A0A251TZA0, A0A251U0H2, A0A251UC13, A0A251UCT1, FAN1, A0A251UGM5, A0A251UKX4, ATMUS81, A0A251USY6, A0A251UT08, A0A251V4D6, A0A251VAP5, A0A251VCN5, A0A251VDG7, A0A251VH64, A0A251VHQ6, NTL, A0A251VM04, PPD2, A0A251VPG6, UVH1, A0A251VRM3, ATSEB1, A0A251VSC2, A0A251VSG9, SYNC3
Mixed, incl. Nuclear pore central transport channel, and DNA polymerase binding: NTF2, A0A251RPZ7, A0A251RRT2, A0A251RYL3, A0A251S544, ERCC1, A0A251S771, A0A251S8L3, A0A251S8M5, A0A251SAD2, A0A251SF67, A0A251SIR3, NTF2B, A0A251SJT5, A0A251SMB8, LBD15, A0A251T0J9, A0A251T1W0, A0A251T6Z3, COBL10, PPD1, A0A251TKV7, A0A251TQR5, A0A251TWC0, A0A251U0H2, A0A251UC13, A0A251UCT1, FAN1, A0A251UGM5, A0A251UKX4, ATMUS81, A0A251USY6, A0A251UT08, A0A251VAP5, A0A251VCN5, A0A251VDG7, A0A251VHQ6, NTL, A0A251VM04, PPD2, A0A251VPG6, UVH1, A0A251VRM3, ATSEB1, A0A251VSC2, A0A251VSG9, SYNC3
Mixed, incl. DNA polymerase binding, and asparagine-tRNA ligase activity: A0A251RRT2, ERCC1, A0A251S771, A0A251S8L3, A0A251SF67, A0A251SIR3, A0A251SMB8, LBD15, A0A251T6Z3, COBL10, PPD1, A0A251TKV7, A0A251TQR5, A0A251U0H2, A0A251UC13, FAN1, ATMUS81, A0A251USY6, A0A251UT08, A0A251VAP5, A0A251VCN5, A0A251VDG7, PPD2, A0A251VPG6, UVH1, ATSEB1, A0A251VSG9, SYNC3
Mixed, incl. DNA polymerase binding, and asparagine-tRNA ligase activity: A0A251RRT2, ERCC1, A0A251S8L3, A0A251SF67, A0A251SIR3, A0A251SMB8, LBD15, A0A251T6Z3, PPD1, A0A251TKV7, A0A251TQR5, A0A251U0H2, FAN1, ATMUS81, A0A251UT08, A0A251VAP5, A0A251VCN5, A0A251VDG7, PPD2, A0A251VPG6, UVH1, A0A251VSG9, SYNC3
Mixed, incl. DNA polymerase binding, and Restriction endonuclease type II-like: A0A251RRT2, ERCC1, A0A251S8L3, A0A251SF67, A0A251SIR3, A0A251SMB8, A0A251T6Z3, PPD1, A0A251TQR5, FAN1, ATMUS81, A0A251VAP5, A0A251VCN5, A0A251VDG7, PPD2, UVH1, SYNC3
Restriction endonuclease type II-like, and DNA polymerase binding: A0A251RRT2, ERCC1, A0A251SIR3, A0A251SMB8, A0A251TQR5, FAN1, ATMUS81, A0A251VAP5, A0A251VDG7, PPD2, UVH1
ERCC4 domain, and UV-damage excision repair: A0A251RRT2, ERCC1, A0A251SMB8, ATMUS81, UVH1
Nuclear transport factor 2, and Negative regulation of auxin mediated signaling pathway: NTF2, A0A251S544, A0A251S8M5, A0A251SAD2, NTF2B, A0A251T0J9, A0A251T1W0, A0A251TWC0, A0A251UGM5, A0A251UKX4, A0A251VHQ6, NTL, A0A251VM04, A0A251VRM3, A0A251VSC2
Nuclear transport factor 2: NTF2, A0A251TWC0, A0A251UKX4, NTL, A0A251VSC2
Establishment of Sister Chromatid Cohesion: A0A251RT71, A0A251RVE4, A0A251RZJ9, A0A251S4R8, A0A251S6N5, SMC3, A0A251SKB6, A0A251SUB4, A0A251SW10, A0A251T7H8, A0A251T8S3, A0A251TB36, A0A251TBV2, A0A251TLR5, A0A251TV96, A0A251TWA7, A0A251U012, A0A251U1H3, A0A251U475, A0A251U4N5, A0A251U504, A0A251U646, A0A251UBY0, A0A251UDE0, A0A251UJ55, A0A251UJT0, A0A251UPT0, A0A251UPV9, A0A251UVI5, A0A251UZA0, A0A251V161, A0A251V3S1, A0A251V7H8, A0A251V7P9, A0A251V896, A0A251VBG3, A0A251VCA0, A0A251VCN3, A0A251VE82, TTN8, A0A251VHU0, A0A251VKG0, GIL1, A0A251VMS3, SYN3, A0A251VQK9, CTF7
Establishment of Sister Chromatid Cohesion: A0A251RT71, A0A251RVE4, A0A251RZJ9, A0A251S4R8, A0A251S6N5, SMC3, A0A251SKB6, A0A251SUB4, A0A251SW10, A0A251T7H8, A0A251T8S3, A0A251TB36, A0A251TBV2, A0A251TLR5, A0A251TV96, A0A251TWA7, A0A251U012, A0A251U1H3, A0A251U4N5, A0A251U504, A0A251U646, A0A251UBY0, A0A251UDE0, A0A251UJ55, A0A251UJT0, A0A251UPT0, A0A251UPV9, A0A251UZA0, A0A251V161, A0A251V3S1, A0A251V7P9, A0A251V896, A0A251VCA0, A0A251VE82, TTN8, A0A251VHU0, A0A251VKG0, GIL1, A0A251VMS3, SYN3, A0A251VQK9, CTF7
Establishment of Sister Chromatid Cohesion: A0A251RT71, A0A251RVE4, A0A251RZJ9, A0A251S4R8, A0A251S6N5, SMC3, A0A251SKB6, A0A251SUB4, A0A251SW10, A0A251T7H8, A0A251T8S3, A0A251TB36, A0A251TBV2, A0A251TV96, A0A251U1H3, A0A251U4N5, A0A251U646, A0A251UBY0, A0A251UDE0, A0A251UJ55, A0A251UJT0, A0A251UPT0, A0A251UPV9, A0A251UZA0, A0A251V161, A0A251V3S1, A0A251V7P9, A0A251V896, A0A251VCA0, A0A251VE82, TTN8, A0A251VKG0, GIL1, A0A251VMS3, SYN3, A0A251VQK9, CTF7
Cohesin complex, and Regulation of cohesin loading: A0A251RT71, A0A251RZJ9, A0A251S4R8, A0A251S6N5, SMC3, A0A251SKB6, A0A251T7H8, A0A251T8S3, A0A251TB36, A0A251TBV2, A0A251TV96, A0A251U1H3, A0A251U4N5, A0A251U646, A0A251UBY0, A0A251UDE0, A0A251UJ55, A0A251UJT0, A0A251UPT0, A0A251UPV9, A0A251UZA0, A0A251V161, A0A251V3S1, A0A251V7P9, A0A251VE82, TTN8, A0A251VKG0, GIL1, A0A251VMS3, SYN3, A0A251VQK9, CTF7
Cohesin complex, and Regulation of cohesin loading: A0A251RT71, A0A251S4R8, A0A251S6N5, A0A251SKB6, A0A251T7H8, A0A251TB36, A0A251TBV2, A0A251TV96, A0A251U1H3, A0A251U4N5, A0A251U646, A0A251UBY0, A0A251UDE0, A0A251UJ55, A0A251UJT0, A0A251UPT0, A0A251UPV9, A0A251UZA0, A0A251V161, A0A251V3S1, A0A251VE82, TTN8, GIL1, A0A251VMS3, SYN3, A0A251VQK9, CTF7
